Organism: Gorilla gorilla gorilla. Proteins placed by automatic annotation (unreviewed entries).

Sub-pathway: protein N(6)-(lipoyl)lysine from octanoyl-[acyl-carrier-protein]
Step 1 of 2: lipoyl(octanoyl) transferase (EC 2.3.1.181). Genes: ENSGGOG00000005892.3 (G3QSW8)
  octanoyl-[ACP] + L-lysyl-[protein] = N(6)-octanoyl-L-lysyl-[protein] + holo-[ACP] + H(+) [RHEA:17665]
Step 2 of 2: lipoyl synthase (EC 2.8.1.8). Genes: LIAS (G3RG74)
  [[Fe-S] cluster scaffold protein carrying a second [4Fe-4S](2+) cluster] + N(6)-octanoyl-L-lysyl-[protein] + 2 oxidized [2Fe-2S]-[ferredoxin] + 2 S-adenosyl-L-methionine + 4 H(+) = [[Fe-S] cluster scaffold protein] + N(6)-[(R)-dihydrolipoyl]-L-lysyl-[protein] + 4 Fe(3+) + 2 hydrogen sulfide + 2 5'-deoxyadenosine + 2 L-methionine + 2 reduced [2Fe-2S]-[ferredoxin] [RHEA:16585]

Pathway: protein lipoylation via endogenous pathway (protein modification) in Gorilla gorilla gorilla.
